# A6IIB5
Organism: Rattus norvegicus (translated from human by orthology)
Evidence: text mining, prediction, high-throughput screens or automatic expansion of pathway diagrams; not curated as such by hand
Identifier: A6IIB5

Text-mined or predicted regulation:
Transcription factors without a cited paper, each regulates transcription of A6IIB5: A0A8I5ZMQ8, Fos, Foxa1, Gata2, Gata3, Hnf4a, Mitf, Spi1, Tal1, Zfp263 [PAZAR, DoRothEA confidence D]; Hnf1b, Irf1, Snapc4 [ReMap, DoRothEA confidence D]